# Oxidative phosphorylation - Profundibacter amoris
KEGG pathway pamo00190
Organism: Profundibacter amoris (Prokaryotes > Bacteria > Alphaproteobacteria > Profundibacter)
Derived from the reference map by orthology, which does not show that the pathway is active here.
Only part of this genome's gene assignments is listed here.
Class: Metabolism > Energy metabolism

## Reactions
Succinate + Quinone => Fumarate + Hydroquinone. Quinone + Succinate <=> Hydroquinone + Fumarate (R02164, EC 1.3.5.1). Catalysed by succinate dehydrogenase flavoprotein subunit: BAR1_14360; succinate dehydrogenase iron-sulfur subunit: BAR1_14345; succinate dehydrogenase cytochrome b subunit: sdhC (BAR1_14370); succinate dehydrogenase membrane anchor subunit: sdhD (BAR1_14365).
Ubiquinone + NADH + H+ => Ubiquinol + NAD+. Ubiquinone + NADH + H+ + 4 H+ <=> Ubiquinol + NAD+ + 4 H+ (R11945, EC 7.1.1.2). Catalysed by NADH-quinone oxidoreductase subunit A: BAR1_05120; NADH-quinone oxidoreductase subunit E: BAR1_05155; NADH-quinone oxidoreductase subunit F: nuoF (BAR1_05170); NADH-quinone oxidoreductase subunit G: BAR1_05180; NADH-quinone oxidoreductase subunit H: nuoH (BAR1_05190), BAR1_11915; NADH-quinone oxidoreductase subunit I: nuoI (BAR1_05195); NADH-quinone oxidoreductase subunit J: BAR1_05200; NADH-quinone oxidoreductase subunit K: nuoK (BAR1_05205); NADH-quinone oxidoreductase subunit L: BAR1_05210; NADH-quinone oxidoreductase subunit M: BAR1_05215; NADH-quinone oxidoreductase subunit N: nuoN (BAR1_05220).

## Other genes on the map
ccoN (BAR1_14125): cytochrome c oxidase cbb3-type subunit I [K00404; EC 7.1.1.9]
ccoO (BAR1_14120): cytochrome c oxidase cbb3-type subunit II [K00405]
ccoP (BAR1_14110): cytochrome c oxidase cbb3-type subunit III [K00406]
BAR1_14115: cytochrome c oxidase cbb3-type subunit IV [K00407]
petA (BAR1_01055): ubiquinol-cytochrome c reductase iron-sulfur subunit [K00411; EC 7.1.1.8]
BAR1_01050: ubiquinol-cytochrome c reductase cytochrome b subunit [K00412]
BAR1_01045: ubiquinol-cytochrome c reductase cytochrome c1 subunit [K00413]
BAR1_01560: hypothetical protein [K00425; EC 7.1.1.7]
cydB (BAR1_16400): cytochrome bd ubiquinol oxidase subunit II [K00426; EC 7.1.1.7]
BAR1_11020: polyphosphate kinase [K00937; EC 2.7.4.1]
BAR1_16085: F-type H+-transporting ATPase subunit a [K02108]
BAR1_16075: F0F1 ATP synthase subunit B' [K02109]
BAR1_16080: F-type H+-transporting ATPase subunit c [K02110]
BAR1_13265: F-type H+/Na+-transporting ATPase subunit alpha [K02111; EC 7.1.2.2, 7.2.2.1]
atpD (BAR1_13255): F-type H+/Na+-transporting ATPase subunit beta [K02112; EC 7.1.2.2, 7.2.2.1]
BAR1_13270: F-type H+-transporting ATPase subunit delta [K02113]
BAR1_13250: F-type H+-transporting ATPase subunit epsilon [K02114]
BAR1_13260: F-type H+-transporting ATPase subunit gamma [K02115]
BAR1_03555: cytochrome c oxidase assembly protein subunit 11 [K02258]
BAR1_08390: heme a synthase [K02259; EC 1.17.99.9]
BAR1_01770: cytochrome c oxidase subunit II [K02275; EC 7.1.1.9]
coxB (BAR1_03540): cytochrome c oxidase subunit II [K02275; EC 7.1.1.9]
BAR1_03560: cytochrome c oxidase subunit III [K02276; EC 7.1.1.9]
BAR1_14185: cytochrome c family protein [K08738]
BAR1_13205: manganese-dependent inorganic pyrophosphatase [K15986; EC 3.6.1.1]
ppk2 (BAR1_03275): polyphosphate kinase [K22468; EC 2.7.4.34]
ppk2 (BAR1_08315): polyphosphate kinase [K22468; EC 2.7.4.34]
ppk2 (BAR1_11860): polyphosphate kinase [K22468; EC 2.7.4.34]

## Modules complete in this genome
Cytochrome c oxidase, cbb3-type (M00156)
NADH:quinone oxidoreductase, prokaryotes (M00144)
Succinate dehydrogenase, prokaryotes (M00149)
Cytochrome bc1 complex respiratory unit (M00151)
Cytochrome c oxidase, prokaryotes (M00155)
F-type ATPase, prokaryotes and chloroplasts (M00157)
